# LRX1
Organism: Arabidopsis thaliana
Protein name: Leucine-rich repeat extensin-like protein 1

Receptors in cell-cell communication lists:
AGP3 (Classical arabinogalactan protein 3): listed by PlantPhoneDB; from STRING
COW1: listed by PlantPhoneDB; from STRING
FLA6 (Fasciclin-like arabinogalactan protein 6): listed by PlantPhoneDB; from STRING
PERK13 (Proline-rich receptor-like protein kinase PERK13): listed by PlantPhoneDB; from STRING
SHV2: listed by PlantPhoneDB; from STRING